Organism: Culex quinquefasciatus. Proteins placed by automatic annotation (unreviewed entries).

Other members. Genes: 6036132 (B0WBZ1), 6041760 (B0WQJ4)

Pathway: glycogen metabolism (glycan biosynthesis) in Culex quinquefasciatus.
